Pathway: Glycerophospholipid metabolism - Sphingomonas aerolata
KEGG pathway saer00564
Organism: Sphingomonas aerolata (Prokaryotes > Bacteria > Alphaproteobacteria > Sphingomonas)
The steps and any description are KEGG's general ones. This genome's genes are matched to them by orthology.
Class: Metabolism > Lipid metabolism

[Phosphatidylethanolamine (PE) biosynthesis, PA => PS => PE (module M00093, complete in this genome)]
1) Phosphatidate => CDP-diacylglycerol. CTP + Phosphatidate <=> Diphosphate + CDP-diacylglycerol (R01799, EC 2.7.7.41). Catalysed by phosphatidate cytidylyltransferase: NEF64_12545.
2) CDP-diacylglycerol => Phosphatidylserine. CDP-diacylglycerol + L-Serine <=> CMP + Phosphatidylserine (R01800, EC 2.7.8.8). Catalysed by CDP-diacylglycerol---serine O-phosphatidyltransferase: pssA (NEF64_12580).
3) Phosphatidylserine => Phosphatidylethanolamine. Phosphatidylserine <=> Phosphatidylethanolamine + CO2 (R02055, EC 4.1.1.65). Catalysed by phosphatidylserine decarboxylase: NEF64_12585.

[Further reactions]
  Phosphatidylcholine => Choline phosphate + 1,2-Diacyl-sn-glycerol. Phosphatidylcholine + H2O <=> 1,2-Diacyl-sn-glycerol + Choline phosphate (R01312, EC 3.1.4.3). Catalysed by phospholipase C: NEF64_12935.
  sn-Glycero-3-phosphocholine => sn-Glycerol 3-phosphate + Choline. sn-Glycero-3-phosphocholine + H2O <=> Choline + sn-Glycerol 3-phosphate (R01030, EC 3.1.4.46). Catalysed by glycerophosphoryl diester phosphodiesterase: NEF64_15745.
  sn-Glycerol 3-phosphate <=> Glycerone phosphate. sn-Glycerol 3-phosphate + NAD+ <=> Glycerone phosphate + NADH + H+ (R00842, EC 1.1.1.94). Catalysed by glycerol-3-phosphate dehydrogenase (NAD(P)+): NEF64_01150.
  sn-Glycerol 3-phosphate <=> Glycerone phosphate. sn-Glycerol 3-phosphate + NADP+ <=> Glycerone phosphate + NADPH + H+ (R00844, EC 1.1.1.94). Catalysed by glycerol-3-phosphate dehydrogenase (NAD(P)+): NEF64_01150.
  sn-Glycerol 3-phosphate => 1-Acyl-sn-glycerol 3-phosphate. Acyl phosphate + sn-Glycerol 3-phosphate <=> 1-Acyl-sn-glycerol 3-phosphate + Orthophosphate (R12241, EC 2.3.1.275). Catalysed by acyl phosphate:glycerol-3-phosphate acyltransferase: plsY (NEF64_02375).
  Phosphatidylethanolamine => Ethanolamine phosphate + 1,2-Diacyl-sn-glycerol. Phosphatidylethanolamine + H2O <=> 1,2-Diacyl-sn-glycerol + Ethanolamine phosphate (R02052, EC 3.1.4.3). Catalysed by phospholipase C: NEF64_12935.
  sn-Glycero-3-phosphoethanolamine => Ethanolamine + sn-Glycerol 3-phosphate. sn-Glycero-3-phosphoethanolamine + H2O <=> Ethanolamine + sn-Glycerol 3-phosphate (R01470, EC 3.1.4.46). Catalysed by glycerophosphoryl diester phosphodiesterase: NEF64_15745.
  CDP-diacylglycerol => Phosphatidylglycerophosphate. CDP-diacylglycerol + sn-Glycerol 3-phosphate <=> CMP + Phosphatidylglycerophosphate (R01801, EC 2.7.8.5). Catalysed by CDP-diacylglycerol---glycerol-3-phosphate 3-phosphatidyltransferase: pgsA (NEF64_04760).
  Phosphatidylglycerol => 1,2-Diacyl-sn-glycerol + 1,2-Diacyl-sn-glycerol. Phosphatidylglycerol + H2O <=> 1,2-Diacyl-sn-glycerol + sn-Glycerol 3-phosphate (R02027, EC 3.1.4.3). Catalysed by phospholipase C: NEF64_12935.

[Modules complete in this genome]
  Phosphatidylethanolamine (PE) biosynthesis, PA => PS => PE (M00093)
